A KEGG organism pathway
Organism: Candidatus Nitrospira neomarina (Prokaryotes > Bacteria > Nitrospirota > Nitrospira)
Genes are placed on KEGG's reference pathway by orthology. The organism may not use every step.
Only part of this genome's gene assignments is listed here.

[Genes]
ppk1 (PQG83_01950): polyphosphate kinase 1 [K00937; EC 2.7.4.1]
pnp (PQG83_12460): polyribonucleotide nucleotidyltransferase [K00962; EC 2.7.7.8]
PQG83_05140: hypothetical protein [K01689; EC 4.2.1.11]
eno (PQG83_05970): phosphopyruvate hydratase [K01689; EC 4.2.1.11]
rho (PQG83_18625): transcription termination factor Rho [K03628]
recQ (PQG83_13655): DNA helicase RecQ [K03654; EC 5.6.2.4]
dnaK (PQG83_04360): molecular chaperone DnaK [K04043]
dnaK (PQG83_13300): molecular chaperone DnaK [K04043]
groL (PQG83_05450): chaperonin GroEL [K04077; EC 5.6.1.7]
PQG83_06715: DEAD/DEAH box helicase [K05592; EC 5.6.2.7]
PQG83_00970: DEAD/DEAH box helicase [K11927; EC 5.6.2.7]
PQG83_07055: DEAD/DEAH box helicase [K11927; EC 5.6.2.7]
rny (PQG83_17600): ribonucrease Y [K18682; EC 3.1.-.-]

This pathway is RNA degradation - Candidatus Nitrospira neomarina.
KEGG pathway nneo03018
Class: Genetic Information Processing > Folding, sorting and degradation
